A KEGG organism pathway
Organism: Actibacterium sp. EMB200-NS6 (Prokaryotes > Bacteria > Alphaproteobacteria > Actibacterium)
Genes are placed on KEGG's reference pathway by orthology. The organism may not use every step.
Only part of this genome's gene assignments is listed here.

## Genes
- TQ29_04870: serine acetyltransferase [K00640; EC 2.3.1.30]
- TQ29_08195: serine acetyltransferase [K00640; EC 2.3.1.30]

The pathway described above: Exopolysaccharide biosynthesis - Actibacterium sp. EMB200-NS6
KEGG pathway con00543
Class: Metabolism > Glycan biosynthesis and metabolism

Extracellular polysaccharides or exopolysaccharides (EPS) are diverse macromolecules synthesized by microorganisms and secreted into the surrounding environment. Major parts of biofilms for bacterial communities are formed by exopolysaccharides, such as colonic acid, alginate, Psl polysaccharide, poly-N-acetyl-glucosamine and vibrio polysaccharide. Other examples of EPSs include amylovoran and stewartan in plant-pathogenic bacteria, as well as industrially used xanthan.
